A KEGG organism pathway
Organism: Geobacter benzoatilyticus (Prokaryotes > Bacteria > Thermodesulfobacteriota > Geobacter)
The steps and any description are KEGG's general ones. This genome's genes are matched to them by orthology.

[Reactions]
* L-Tyrosine <=> 3-(4-Hydroxyphenyl)pyruvate. L-Tyrosine + 2-Oxoglutarate <=> 3-(4-Hydroxyphenyl)pyruvate + L-Glutamate (R00734, EC 2.6.1.1, 2.6.1.9). Catalysed by histidinol-phosphate aminotransferase: hisC (JZM60_07595); aspartate aminotransferase: JZM60_09290.
* 3,4-Dihydroxyphenylethyleneglycol <=> 3,4-Dihydroxymandelaldehyde. 3,4-Dihydroxyphenylethyleneglycol + NAD+ <=> 3,4-Dihydroxymandelaldehyde + NADH + H+ (R04880, EC 1.1.1.1). Catalysed by alcohol dehydrogenase, propanol-preferring: JZM60_02700; alcohol dehydrogenase: JZM60_00175.

The pathway described above: Tyrosine metabolism - Geobacter benzoatilyticus
KEGG pathway gbz00350
Class: Metabolism > Amino acid metabolism
